Pathway: Starch and sucrose metabolism - Treponema paraluiscuniculi Cuniculi A
KEGG pathway tpl00500
Organism: Treponema paraluiscuniculi Cuniculi A (Prokaryotes > Bacteria > Spirochaetota > Treponema)
Genes are placed on KEGG's reference pathway by orthology. The organism may not use every step.
Class: Metabolism > Carbohydrate metabolism

Reactions
Amylose <=> Starch (R02110, EC 2.4.1.18). Catalysed by 1,4-alpha-glucan branching enzyme: TPCCA_0358.
D-Glucose 1-phosphate <=> D-Glucose 6-phosphate (R08639, EC 5.4.2.2). Catalysed by phosphoglucomutase: TPCCA_0642.
D-Glucose => D-Glucose 6-phosphate. ATP + D-Glucose <=> ADP + D-Glucose 6-phosphate (R00299, EC 2.7.1.1). Catalysed by hexokinase: TPCCA_0505.
D-Glucose 6-phosphate <=> D-Fructose 6-phosphate (R00771, EC 5.3.1.9). Catalysed by glucose-6-phosphate isomerase: pgi (TPCCA_0475).
D-Fructose => D-Fructose 6-phosphate. ATP + D-Fructose <=> ADP + D-Fructose 6-phosphate (R00760, EC 2.7.1.1). Catalysed by hexokinase: TPCCA_0505.
